IMP biosynthesis via salvage pathway in Arthrobacter pigmenti

Class: Purine metabolism. Proteins placed by automatic annotation (unreviewed entries).

Sub-pathway: IMP from hypoxanthine
Step 1 of 1: hypoxanthine phosphoribosyltransferase (EC 2.4.2.8). Genes: BJ994_003427 (A0A846S1P0)
  IMP + diphosphate = hypoxanthine + 5-phospho-alpha-D-ribose 1-diphosphate [RHEA:17973]
  GMP + diphosphate = guanine + 5-phospho-alpha-D-ribose 1-diphosphate [RHEA:25424]
